A KEGG organism pathway
Organism: Paracoccus seriniphilus (Prokaryotes > Bacteria > Alphaproteobacteria > Paracoccus)
Projected from a reference pathway through KEGG orthologs, so not all of it need apply to this organism.

[Reaction sequence 1]
1) Pyruvate => (S)-2-Acetolactate. (S)-2-Acetolactate + CO2 <=> 2 Pyruvate (R00226, EC 2.2.1.6). Catalysed by acetolactate synthase I/II/III large subunit: JHW44_04440, JHW44_15685; acetolactate synthase I/III small subunit: ilvN (JHW44_04435).
2) (S)-2-Acetolactate <=> 3-Hydroxy-3-methyl-2-oxobutanoic acid (R05071, EC 1.1.1.86). Catalysed by ketol-acid reductoisomerase: ilvC (JHW44_12135).
3) 3-Hydroxy-3-methyl-2-oxobutanoic acid <=> (R)-2,3-Dihydroxy-3-methylbutanoate. (R)-2,3-Dihydroxy-3-methylbutanoate + NADP+ <=> 3-Hydroxy-3-methyl-2-oxobutanoic acid + NADPH + H+ (R04440, EC 1.1.1.86). Catalysed by ketol-acid reductoisomerase: ilvC.
Alternative to steps 2-3: (S)-2-Acetolactate => (R)-2,3-Dihydroxy-3-methylbutanoate. (R)-2,3-Dihydroxy-3-methylbutanoate + NADP+ <=> (S)-2-Acetolactate + NADPH + H+ (R04439, EC 1.1.1.86). Catalysed by ketol-acid reductoisomerase: ilvC.
4) (R)-2,3-Dihydroxy-3-methylbutanoate => 3-Methyl-2-oxobutanoic acid. (R)-2,3-Dihydroxy-3-methylbutanoate <=> 3-Methyl-2-oxobutanoic acid + H2O (R04441, EC 4.2.1.9). Catalysed by dihydroxy-acid dehydratase: ilvD (JHW44_12150).
5) 3-Methyl-2-oxobutanoic acid => L-Valine. L-Valine + 2-Oxoglutarate <=> 3-Methyl-2-oxobutanoic acid + L-Glutamate (R01214, EC 2.6.1.42). Catalysed by branched-chain amino acid aminotransferase: JHW44_12715, JHW44_18835.
6) New starting compound: 2-Oxobutanoate => (S)-2-Aceto-2-hydroxybutanoate. Pyruvate + 2-Oxobutanoate <=> (S)-2-Aceto-2-hydroxybutanoate + CO2 (R08648, EC 2.2.1.6). Catalysed by acetolactate synthase I/II/III large subunit: JHW44_04440, JHW44_15685; acetolactate synthase I/III small subunit: ilvN.
7) (S)-2-Aceto-2-hydroxybutanoate <=> (R)-3-Hydroxy-3-methyl-2-oxopentanoate (R05069, EC 1.1.1.86). Catalysed by ketol-acid reductoisomerase: ilvC.
8) (R)-3-Hydroxy-3-methyl-2-oxopentanoate <=> (R)-2,3-Dihydroxy-3-methylpentanoate. (R)-2,3-Dihydroxy-3-methylpentanoate + NADP+ <=> (R)-3-Hydroxy-3-methyl-2-oxopentanoate + NADPH + H+ (R05068, EC 1.1.1.86). Catalysed by ketol-acid reductoisomerase: ilvC.
9) (R)-2,3-Dihydroxy-3-methylpentanoate => (S)-3-Methyl-2-oxopentanoic acid. (R)-2,3-Dihydroxy-3-methylpentanoate <=> (S)-3-Methyl-2-oxopentanoic acid + H2O (R05070, EC 4.2.1.9). Catalysed by dihydroxy-acid dehydratase: ilvD.
10) (S)-3-Methyl-2-oxopentanoic acid => L-Isoleucine. L-Isoleucine + 2-Oxoglutarate <=> (S)-3-Methyl-2-oxopentanoic acid + L-Glutamate (R02199, EC 2.6.1.42). Catalysed by branched-chain amino acid aminotransferase: JHW44_12715, JHW44_18835.

[Reaction sequence 2]
1) 3-Methyl-2-oxobutanoic acid + Acetyl-CoA => alpha-Isopropylmalate. alpha-Isopropylmalate + CoA <=> Acetyl-CoA + 3-Methyl-2-oxobutanoic acid + H2O (R01213, EC 2.3.3.13). Catalysed by 2-isopropylmalate synthase: JHW44_11680.
2) alpha-Isopropylmalate <=> (2R,3S)-3-Isopropylmalate. alpha-Isopropylmalate <=> 2-Isopropylmaleate + H2O (R03968, EC 4.2.1.33). Catalysed by 3-isopropylmalate/(R)-2-methylmalate dehydratase large subunit: leuC (JHW44_01620); 3-isopropylmalate/(R)-2-methylmalate dehydratase small subunit: leuD (JHW44_01610). Then: (2R,3S)-3-Isopropylmalate <=> 2-Isopropylmaleate + H2O (R04001, EC 4.2.1.33). Catalysed by 3-isopropylmalate/(R)-2-methylmalate dehydratase large subunit: leuC; 3-isopropylmalate/(R)-2-methylmalate dehydratase small subunit: leuD.
3) (2R,3S)-3-Isopropylmalate => 4-Methyl-2-oxopentanoate. (2R,3S)-3-Isopropylmalate + NAD+ <=> (2S)-2-Isopropyl-3-oxosuccinate + NADH + H+ (R04426, EC 1.1.1.85). Catalysed by 3-isopropylmalate dehydrogenase: leuB (JHW44_00460), JHW44_14630. Then: 4-Methyl-2-oxopentanoate + CO2 <=> (2S)-2-Isopropyl-3-oxosuccinate (R01652). Non-enzymatic.

[Reaction sequence 3 (genes listed for only part of it)]
1) Pyruvate => (R)-2-Methylmalate. Reaction R07399. No gene is listed for this step.
2) (R)-2-Methylmalate => 2-Methylmaleate. (R)-2-Methylmalate <=> 2-Methylmaleate + H2O (R03896, EC 4.2.1.35). Catalysed by 3-isopropylmalate/(R)-2-methylmalate dehydratase large subunit: leuC; 3-isopropylmalate/(R)-2-methylmalate dehydratase small subunit: leuD.
3) 2-Methylmaleate => D-erythro-3-Methylmalate. 2-Methylmaleate + H2O <=> D-erythro-3-Methylmalate (R03898, EC 4.2.1.35). Catalysed by 3-isopropylmalate/(R)-2-methylmalate dehydratase large subunit: leuC; 3-isopropylmalate/(R)-2-methylmalate dehydratase small subunit: leuD.
4) D-erythro-3-Methylmalate => 2-Oxobutanoate. 2-Oxobutanoate + CO2 + NADH + H+ <=> D-erythro-3-Methylmalate + NAD+ (R00994, EC 1.1.1.85). Catalysed by 3-isopropylmalate dehydrogenase: leuB, JHW44_14630.

[Further reactions]
L-Threonine => 2-Oxobutanoate. L-Threonine <=> 2-Oxobutanoate + Ammonia (R00996, EC 4.3.1.19). Catalysed by threonine dehydratase: ilvA (JHW44_02670), eutB (JHW44_09335).
3-Methyl-2-oxobutanoic acid => L-Valine. L-Valine + H2O + NAD+ <=> 3-Methyl-2-oxobutanoic acid + Ammonia + NADH + H+ (R01434, EC 1.4.1.9). Catalysed by leucine dehydrogenase: JHW44_09045.
(S)-3-Methyl-2-oxopentanoic acid => L-Isoleucine. L-Isoleucine + NAD+ + H2O <=> (S)-3-Methyl-2-oxopentanoic acid + Ammonia + NADH + H+ (R02196, EC 1.4.1.9). Catalysed by leucine dehydrogenase: JHW44_09045.
L-Leucine <=> 4-Methyl-2-oxopentanoate. L-Leucine + H2O + NAD+ <=> 4-Methyl-2-oxopentanoate + Ammonia + NADH + H+ (R01088, EC 1.4.1.9). Catalysed by leucine dehydrogenase: JHW44_09045.
L-Leucine <=> 4-Methyl-2-oxopentanoate. L-Leucine + 2-Oxoglutarate <=> 4-Methyl-2-oxopentanoate + L-Glutamate (R01090, EC 2.6.1.42). Catalysed by branched-chain amino acid aminotransferase: JHW44_12715, JHW44_18835.

[Compounds on the reference map, across all species]
Pyruvate; Acetyl-CoA; 2-Oxobutanoate; L-Leucine; 3-Methyl-2-oxobutanoic acid; L-Valine; L-Threonine; 4-Methyl-2-oxopentanoate; L-Isoleucine; (S)-3-Methyl-2-oxopentanoic acid; 2-Methylmaleate; alpha-Isopropylmalate; (R)-2-Methylmalate; 2-Isopropylmaleate; 3-Hydroxy-3-methyl-2-oxobutanoic acid; (2S)-2-Isopropyl-3-oxosuccinate; (R)-2,3-Dihydroxy-3-methylbutanoate; (2R,3S)-3-Isopropylmalate; (S)-2-Aceto-2-hydroxybutanoate; (R)-2,3-Dihydroxy-3-methylpentanoate; (S)-2-Acetolactate; D-erythro-3-Methylmalate; (R)-3-Hydroxy-3-methyl-2-oxopentanoate

Name of this pathway: Valine, leucine and isoleucine biosynthesis - Paracoccus seriniphilus
KEGG pathway psew00290
Class: Metabolism > Amino acid metabolism

[Modules complete in this genome]
Valine/isoleucine biosynthesis, pyruvate => valine / 2-oxobutanoate => isoleucine (M00019)
Isoleucine biosynthesis, threonine => 2-oxobutanoate => isoleucine (M00570)
Leucine biosynthesis, 2-oxoisovalerate => 2-oxoisocaproate (M00432)

[Related pathways]
Glycine, serine and threonine metabolism; Valine, leucine and isoleucine degradation; Pyruvate metabolism
